Organism: Rattus norvegicus (translated from human by orthology)
Evidence: text mining, prediction, high-throughput screens or automatic expansion of pathway diagrams; not curated as such by hand

Text-mined or predicted regulation:
- Transcription factors without a cited paper, each regulates transcription of [this gene product]: A6JXS1, Arid2, Nr5a2 [ReMap, DoRothEA confidence D]; Foxa1, Gata3, Hnf4a, Tfap2c [PAZAR, DoRothEA confidence D]; Runx1 [JASPAR, PAZAR, DoRothEA confidence C]

Target: Pdzk1
Identifier: Q9JJ40
Protein name: Na(+)/H(+) exchange regulatory cofactor NHE-RF3